EMBL GEMs Glaciibacter superstes DSM 21135: Threonine and Lysine Metabolism
Organism: Glaciibacter superstes DSM 21135
13 reactions and 21 genes.
The model file names no subsystems; reactions are grouped by the subsystem or pathway that their identifiers have in BiGG, VMH, KEGG or MetaCyc, so a group may be only a fragment of its pathway.

- L-Aspartate + ATP <-> 4-Phospho-L-aspartate + ADP in the cytosol. Aspartate kinase (EC 2.7.2.4), encoded by WP_022885876.1.
- L-Aspartate 4-semialdehyde + NADP+ + Phosphate <-> 4-Phospho-L-aspartate + H+ + NADPH in the cytosol. Aspartate-semialdehyde dehydrogenase (EC 1.2.1.11), encoded by WP_022885875.1.
- L-Allo-threonine + NADP+ <-> L-2-Amino-3-oxobutanoate + H+ + NADPH in the cytosol. L-allo-threonine dehydrogenase (EC 1.1.1.381), encoded by WP_033372518.1 or WP_051147227.1.
- L-Homoserine + NADP+ <-> L-Aspartate 4-semialdehyde + H+ + NADPH in the cytosol. Homoserine dehydrogenase (NADPH) (EC 1.1.1.3), encoded by WP_022884244.1.
- L-Aspartate 4-semialdehyde + Pyruvate -> 2,3-Dihydrodipicolinate + H+ + 2 H2O in the cytosol. Dihydrodipicolinate synthase, encoded by WP_022884551.1 or WP_022884835.1 or WP_022886982.1.
- 2,3-Dihydrodipicolinate + H+ + NADPH -> NADP+ + 2,3,4,5-Tetrahydrodipicolinate in the cytosol. Dihydrodipicolinate reductase (NADPH) (EC 1.3.1.26), encoded by WP_022886965.1.
- H2O + Succinyl-CoA + 2,3,4,5-Tetrahydrodipicolinate -> CoA + N-Succinyl-2-L-amino-6-oxoheptanedioate in the cytosol. Tetrahydrodipicolinate succinylase (EC 2.3.1.117), encoded by WP_026851630.1 or WP_026851713.1.
- 2-Oxoglutarate + N-Succinyl-LL-2,6-diaminoheptanedioate <-> L-Glutamate + N-Succinyl-2-L-amino-6-oxoheptanedioate in the cytosol. Succinyldiaminopimelate transaminase (EC 2.6.1.17), encoded by WP_022886250.1 or WP_022886936.1.
- ATP + L-Homoserine -> ADP + H+ + O-Phospho-L-homoserine in the cytosol. Homoserine kinase (EC 2.7.1.39), encoded by WP_022884242.1.
- H2O + O-Phospho-L-homoserine -> Phosphate + L-Threonine in the cytosol. Threonine synthase (EC 4.2.3.1), encoded by WP_022884243.1 or WP_022884787.1.
- H2O + N-Succinyl-LL-2,6-diaminoheptanedioate -> LL-2,6-Diaminoheptanedioate + Succinate in the cytosol. Succinyl-diaminopimelate desuccinylase (EC 3.5.1.18), encoded by WP_026851295.1 or WP_051147393.1 or WP_084697293.1.
- LL-2,6-Diaminoheptanedioate <-> Meso-2,6-Diaminoheptanedioate in the cytosol. Diaminopimelate epimerase (EC 5.1.1.7), encoded by WP_022886998.1.
- Meso-2,6-Diaminoheptanedioate + H+ -> CO2 + L-Lysine in the cytosol. Diaminopimelate decarboxylase (EC 4.1.1.20), encoded by WP_051147223.1.